Organism: Vombatus ursinus. Proteins placed by automatic annotation (unreviewed entries).

Sub-pathway: L-cysteine from L-homocysteine and L-serine
Step 1 of 2: cystathionine beta-synthase (EC 4.2.1.22). Genes: CBS (A0A4X2M880)
  L-homocysteine + L-serine = L,L-cystathionine + H2O [RHEA:10112]

Not placed at a step:
Other members. Genes: CTH (A0A4X2KZL4)

Pathway: L-cysteine biosynthesis (amino-acid biosynthesis) in Vombatus ursinus.
